RNA processing > RNA modification > N6-threonylcarbamoylation > threonylcarbamoyl-AMP synthase (SUA5)
Ananas comosus, MapMan bin assignment (PLAZA 5.0)

Identifier: 16.5.2.1
Parent bin: RNA processing > RNA modification > N6-threonylcarbamoylation

Genes assigned to this bin (2):
- LOC109719249 (yrdC domain-containing protein, mitochondrial)
- Aco004605
